Ectoine biosynthesis in Nitratireductor basaltis

Class: Amine and polyamine biosynthesis. Proteins placed by automatic annotation (unreviewed entries).

Sub-pathway: L-ectoine from L-aspartate 4-semialdehyde
Step 1 of 3: diaminobutyrate--2-oxoglutarate transaminase (EC 2.6.1.76). Genes: EL18_03150 (A0A084U7F9)
  L-2,4-diaminobutanoate + 2-oxoglutarate = L-aspartate 4-semialdehyde + L-glutamate [RHEA:11160]
Step 2 of 3: diaminobutyrate acetyltransferase (EC 2.3.1.178). Genes: ectA (EL18_03151, A0A084U7G0)
  L-2,4-diaminobutanoate + acetyl-CoA = (2S)-4-acetamido-2-aminobutanoate + CoA + H(+) [RHEA:16901]
Step 3 of 3: ectoine synthase (EC 4.2.1.108). Genes: ectC (EL18_03149, A0A084U7F8)
  (2S)-4-acetamido-2-aminobutanoate = L-ectoine + H2O [RHEA:17281]
